Organism: Folsomia candida. Proteins placed by automatic annotation (unreviewed entries).

Sub-pathway: hypotaurine from L-cysteine
Step 1 of 2: cysteine dioxygenase (EC 1.13.11.20). Genes: Fcan01_09045 (A0A226EG55), Fcan01_07210 (A0A226EIC5)
  L-cysteine + O2 = 3-sulfino-L-alanine + H(+) [RHEA:20441]

Pathway: taurine biosynthesis (organosulfur biosynthesis) in Folsomia candida.
